External stimuli response > light > UV-B light
Miscanthus sinensis, MapMan bin assignment (PLAZA 5.0)

Identifier: 26.1.3
Parent bin: External stimuli response > light
Child terms with annotated genes: External stimuli response > light > UV-B light > photoreceptor (UVR8) (2); External stimuli response > light > UV-B light > transcriptional regulator (HY5) (8)

External stimuli response > light > UV-B light > photoreceptor (UVR8) (2):
- Misin11G083100
- Misin12G086900

External stimuli response > light > UV-B light > transcriptional regulator (HY5) (8):
- Misin05G057100
- Misin07G084700
- Misin08G089400
- Misin18G006400
- Misin18G069700
- Misin18G179000
- Misin19G174700
- MisinT095900
